One subsystem of EMBL GEMs Halotalea alkalilenta IHB B 13600, a genome-scale metabolic model of Halotalea alkalilenta IHB B 13600: 42 reactions and 31 genes.
The model file names no subsystems; reactions are grouped by the subsystem or pathway that their identifiers have in BiGG, VMH, KEGG or MetaCyc, so a group may be only a fragment of its pathway.

reaction | equation | compartment | EC | gene rule | PMID
Acetaldehyde reversible transport | Acetaldehyde [extracellular space] <-> Acetaldehyde [cytosol] | several | - | none (spontaneous) | -
2 oxoglutarate reversible transport via symport | 2-Oxoglutarate [extracellular space] + H+ [extracellular space] <-> 2-Oxoglutarate [cytosol] + H+ [cytosol] | several | - | WP_082890308.1 | -
L alanine reversible transport via proton symport | L-Alanine [extracellular space] + H+ [extracellular space] <-> L-Alanine [cytosol] + H+ [cytosol] | several | - | WP_064123408.1 | -
L arganine reversible transport via proton symport | L-Arginine [extracellular space] + H+ [extracellular space] -> L-Arginine [cytosol] + H+ [cytosol] | several | - | WP_064121141.1 | -
ARGtiDF | L-Arginine [extracellular space] <-> L-Arginine [cytosol] | several | - | WP_064124240.1 | -
Aspartate transport via proton symport (2 H) | L-Aspartate [extracellular space] + 2 H+ [extracellular space] -> L-Aspartate [cytosol] + 2 H+ [cytosol] | several | - | WP_082890341.1 | -
Choline transport via proton symport | Choline [extracellular space] + H+ [extracellular space] <-> Choline [cytosol] + H+ [cytosol] | several | - | WP_064122065.1 | -
CO2 transporter via diffusion | CO2 [extracellular space] <-> CO2 [cytosol] | several | - | none (spontaneous) | -
Cytidine transport in via sodium symport | Cytidine [extracellular space] + Sodium [extracellular space] -> Cytidine [cytosol] + Sodium [cytosol] | several | - | WP_064122623.1 | -
Deoxyadenosine transport in via proton symport | Deoxyadenosine [extracellular space] + H+ [extracellular space] -> Deoxyadenosine [cytosol] + H+ [cytosol] | several | - | WP_064122742.1 | -
Deoxycytidine transport in via proton symport | Deoxycytidine [extracellular space] + H+ [extracellular space] -> Deoxycytidine [cytosol] + H+ [cytosol] | several | - | WP_064122623.1 or WP_064122742.1 | -
D lactate transport via proton symport | H+ [extracellular space] + D-Lactate [extracellular space] <-> H+ [cytosol] + D-Lactate [cytosol] | several | - | WP_064121146.1 | -
Deoxyribose transport via ABC system | ATP [cytosol] + H2O [cytosol] + Deoxyribose [extracellular space] -> ADP [cytosol] + H+ [cytosol] + Phosphate [cytosol] + Deoxyribose [cytosol] | several | - | - | -
Deoxyuridine transport in via proton symport | Deoxyuridine [extracellular space] + H+ [extracellular space] -> Deoxyuridine [cytosol] + H+ [cytosol] | several | - | WP_064122742.1 | -
Fumarate transport via proton symport (2 H) | Fumarate [extracellular space] + 2 H+ [extracellular space] -> Fumarate [cytosol] + 2 H+ [cytosol] | several | - | WP_082890341.1 | -
D-glucose transport in via proton symport | D-Glucose [extracellular space] + H+ [extracellular space] -> D-Glucose [cytosol] + H+ [cytosol] | several | - | WP_064122608.1 or WP_064124329.1 | -
Glycolate transport via proton symport, reversible | Glycolate [extracellular space] + H+ [extracellular space] <-> Glycolate [cytosol] + H+ [cytosol] | several | - | WP_064121146.1 or WP_064124039.1 | -
H2O transport via diffusion | H2O [extracellular space] <-> H2O [cytosol] | several | - | none (spontaneous) | -
H2St | Hydrogen sulfide [extracellular space] <-> Hydrogen sulfide [cytosol] | several | - | none (spontaneous) | -
L-idonate transport via proton symport, reversible | H+ [extracellular space] + L-Idonate [extracellular space] <-> H+ [cytosol] + L-Idonate [cytosol] | several | 3.6.3 | WP_064121233.1 | -
Potassium reversible transport  via proton symport | H+ [extracellular space] + Potassium [extracellular space] -> H+ [cytosol] + Potassium [cytosol] | several | - | WP_064121583.1 or WP_064122499.1 | -
Lactose transport via proton symport | H+ [extracellular space] + Lactose [extracellular space] <-> H+ [cytosol] + Lactose [cytosol] | several | - | - | -
L lactate reversible transport via proton symport | H+ [extracellular space] + L-Lactate [extracellular space] <-> H+ [cytosol] + L-Lactate [cytosol] | several | - | WP_064121146.1 or WP_064124039.1 | -
LYStiDF | L-Lysine [extracellular space] <-> L-Lysine [cytosol] | several | - | WP_064124240.1 | -
Malate transport via proton symport (2 H) | 2 H+ [extracellular space] + L-Malate [extracellular space] -> 2 H+ [cytosol] + L-Malate [cytosol] | several | - | WP_082890341.1 | -
Sodium proton antiporter  HNA is 11 | Sodium [cytosol] + H+ [extracellular space] -> H+ [cytosol] + Sodium [extracellular space] | several | - | WP_064121648.1 or WP_064123434.1 or WP_064123582.1 or WP_064124049.1 or WP_064124536.1 or WP_064124538.1 or WP_082890489.1 | -
Ammonia reversible transport | Ammonium [extracellular space] <-> Ammonium [cytosol] | several | - | WP_064121664.1 (can also be spontaneous) | -
NO transport (diffusion) | Nitric oxide [extracellular space] <-> Nitric oxide [cytosol] | several | - | - | -
O2 transport  diffusion | O2 [extracellular space] <-> O2 [cytosol] | several | - | none (spontaneous) | -
Ornithine transport via diffusion | Ornithine [extracellular space] <-> Ornithine [cytosol] | several | - | WP_064124240.1 | -
Phosphate reversible transport via symport | H+ [extracellular space] + Phosphate [extracellular space] <-> H+ [cytosol] + Phosphate [cytosol] | several | - | WP_064122185.1 or WP_082890418.1 | -
Pantothenate reversible transport via proton symport | H+ [extracellular space] + (R)-Pantothenate [extracellular space] <-> H+ [cytosol] + (R)-Pantothenate [cytosol] | several | - | WP_064123711.1 | -
L proline reversible transport via proton symport | H+ [extracellular space] + L-Proline [extracellular space] <-> H+ [cytosol] + L-Proline [cytosol] | several | - | WP_064121627.1 or WP_082890278.1 | -
Na+/Proline-L symporter | Sodium [extracellular space] + L-Proline [extracellular space] -> Sodium [cytosol] + L-Proline [cytosol] | several | - | WP_064121627.1 or WP_082890476.1 | -
Pyridoxine transport via diffusion | Pyridoxine [extracellular space] <-> Pyridoxine [cytosol] | several | - | - | -
SO4t4 2 | 2 Sodium [extracellular space] + Sulfate [extracellular space] -> 2 Sodium [cytosol] + Sulfate [cytosol] | several | - | WP_064123998.1 | -
Spermidine transport out via proton antiport | Spermidine [cytosol] + H+ [extracellular space] -> H+ [cytosol] + Spermidine [extracellular space] | several | - | - | -
Succinate transport via proton symport (2 H) | 2 H+ [extracellular space] + Succinate [extracellular space] -> 2 H+ [cytosol] + Succinate [cytosol] | several | - | WP_082890341.1 | -
Succinate transport via proton symport | H+ [extracellular space] + Succinate [extracellular space] <-> H+ [cytosol] + Succinate [cytosol] | several | - | WP_064121499.1 or WP_082890308.1 | -
Thymidine transport in via sodium symport | Sodium [extracellular space] + Thymidine [extracellular space] -> Sodium [cytosol] + Thymidine [cytosol] | several | - | WP_064122623.1 | -
Uridine transport in via proton symport | H+ [extracellular space] + Uridine [extracellular space] -> H+ [cytosol] + Uridine [cytosol] | several | - | WP_064122623.1 or WP_064122742.1 | -
Uridine transport in via sodium symport | Sodium [extracellular space] + Uridine [extracellular space] -> Sodium [cytosol] + Uridine [cytosol] | several | - | WP_064122623.1 | -

Genes: WP_082890308.1, WP_064123408.1, WP_064121141.1, WP_064124240.1, WP_082890341.1, WP_064122065.1, WP_064122623.1, WP_064122742.1, WP_064121146.1, WP_064122608.1, WP_064124329.1, WP_064124039.1, WP_064121233.1, WP_064121583.1, WP_064122499.1, WP_064121648.1, WP_064123434.1, WP_064123582.1, WP_064124049.1, WP_064124536.1, WP_064124538.1, WP_082890489.1, WP_064121664.1, WP_064122185.1, WP_082890418.1, WP_064123711.1, WP_064121627.1, WP_082890278.1, WP_082890476.1, WP_064123998.1, WP_064121499.1

Subsystem: Transport, extracellular